Histidine metabolism in Rubrobacter xylanophilus DSM 9941
Subsystem of AGORA2 Rubrobacter xylanophilus DSM 9941, a genome-scale metabolic model of Rubrobacter xylanophilus DSM 9941, version 2.01. It holds 16 reactions and 26 genes.

- ATP + 5-Phospho-alpha-D-ribose 1-diphosphate → Diphosphate + 1-(5-Phosphoribosyl)-ATP in the cytosol. ATP phosphoribosyltransferase (EC 2.4.2.17), encoded by RXYL_RS05600 or (RXYL_RS05595 and unknown gene).
- H2O + 1-(5-Phosphoribosyl)-ATP → H+ + Diphosphate + 1-(5-Phosphoribosyl)-AMP in the cytosol. phosphoribosyl-ATP pyrophosphatase (EC 3.6.1.31), encoded by RXYL_RS10620 and RXYL_RS10620.
- H2O + 1-(5-Phosphoribosyl)-AMP → 1-(5-Phosphoribosyl)-5-[(5-phosphoribosylamino)methylideneamino]imidazole-4-carboxamide in the cytosol. phosphoribosyl-AMP cyclohydrolase (EC 3.5.4.19), encoded by RXYL_RS10620 and RXYL_RS10620.
- 1-(5-Phosphoribosyl)-5-[(5-phosphoribosylamino)methylideneamino]imidazole-4-carboxamide ⇌ 5-[(5-phospho-1-deoxyribulos-1-ylamino)methylideneamino]-1-(5-phosphoribosyl)imidazole-4-carboxamide in the cytosol. 1-(5-phosphoribosyl)-5-[(5-phosphoribosylamino)methylideneamino)imidazole-4-carboxamide isomerase (EC 5.3.1.16), encoded by RXYL_RS05620.
- L-glutamine + 5-[(5-phospho-1-deoxyribulos-1-ylamino)methylideneamino]-1-(5-phosphoribosyl)imidazole-4-carboxamide → 5-Amino-1-(5-Phospho-D-ribosyl)imidazole-4-carboxamide + D-erythro-1-(Imidazol-4-yl)glycerol 3-phosphate + L-glutamate + H+ in the cytosol. Imidazole-glycerol-3-phosphate synthase (EC 2.4.2.-), encoded by RXYL_RS05615 and RXYL_RS10625.
- D-erythro-1-(Imidazol-4-yl)glycerol 3-phosphate → H2O + 3-(Imidazol-4-yl)-2-oxopropyl phosphate in the cytosol. imidazoleglycerol-phosphate dehydratase (EC 4.2.1.19), encoded by RXYL_RS05610.
- 2-Oxoglutarate + L-Histidinol phosphate ⇌ L-glutamate + 3-(Imidazol-4-yl)-2-oxopropyl phosphate in the cytosol. Histidinol-phosphate aminotransferase (EC 2.6.1.9), encoded by RXYL_RS03630 and RXYL_RS03630.
- H2O + L-Histidinol phosphate → L-Histidinol + phosphate in the cytosol. histidinol-phosphatase (EC 3.1.3.15), encoded by (RXYL_RS11570 or RXYL_RS03470) or (RXYL_RS12825 or RXYL_RS03575).
- L-Histidinol + NAD+ ⇌ H+ + L-Histidinal + NADH in the cytosol. L-histidinol:NAD+ oxidoreductase, encoded by RXYL_RS05605.
- H2O + L-Histidinal + NAD+ → 2 H+ + L-histidine + NADH in the cytosol. L-histidinal:NAD+ oxidoreductase, encoded by RXYL_RS05605.
- L-histidine → Ammonium + Urocanate in the cytosol. Histidase (EC 4.3.1.3), encoded by RXYL_RS02865 or RXYL_RS17035.
- H2O + Urocanate → 4-Imidazolone-5-propanoate in the cytosol. Urocanase (EC 4.2.1.49), encoded by RXYL_RS02895.
- 4-Imidazolone-5-propanoate + H2O → N-Formimidoyl-L-glutamate + H+ in the cytosol. Imidazolonepropionase (EC 3.5.2.7), encoded by RXYL_RS02905.
- N-Formimidoyl-L-glutamate + H2O + H+ ⇌ N-Formyl-L-glutamate + Ammonium in the cytosol. N-Formimino-L-glutamate iminohydrolase (EC 3.5.3.8), encoded by RXYL_RS02900.
- H2O + imidazole-4-acetaldehyde + NAD+ → 2 H+ + imidazol-4-ylacetate + NADH in the cytosol. Imidazole Acetaldeyde Dehydrogenase (EC 1.2.1.3), encoded by RXYL_RS14615 or RXYL_RS11330 or RXYL_RS11935 or RXYL_RS04550 or RXYL_RS03800 or RXYL_RS07945 or RXYL_RS02740.
- H2O + Indole-3-acetamide → indole-3-acetate + Ammonium in the cytosol. iad[c] amidohydrolase (EC 3.5.1.4), encoded by RXYL_RS06415.